Glutamate biosynthesis I

Organism: Vitis vinifera
Source: Plant Reactome R-VVN-1119596; GO: L-glutamate biosynthetic process (GO:0097054)

Inferred computationally, by protein orthology, from the curated rice pathway; names of forms and residue numbers follow that pathway's proteins.

Parent pathway: Amino acid biosynthesis

Steps:

Reaction 1: glutamate synthase (NADPH)
Inputs: L-Gln + 2OG + NADPH + H+
Outputs: 2 L-Glu + NADP+
Compartment: plastid stroma
Catalysed by: glutamate synthase (NADPH) [cytosol], glutamate synthase (NADPH) activity (EC 1.4.1.13)
Where:
  L-Gln = L-glutamine zwitterion
  2OG = 2-oxoglutarate(2-)
  L-Glu = L-glutamate(1-)
  glutamate synthase (NADPH) = any of Homologues of hydroxyacid oxidase 1 (LOC_OS07G42440.1), Homologues of hydroxyacid oxidase 1 (LOC_OS03G57220.1)
  Homologues of hydroxyacid oxidase 1 (LOC_OS07G42440.1) = any of Vitvi09g01500, Vitvi09g01499
  Homologues of hydroxyacid oxidase 1 (LOC_OS03G57220.1) = any of Vitvi19g01352, Vitvi10g00829

Genes (4): Vitvi09g01499, Vitvi09g01500, Vitvi10g00829, Vitvi19g01352